One subsystem of Roseitalea-porphyridii (paromita98/RECONSTRUCTION-OF-GENOME-SCALE-METABOLIC-MODEL), a genome-scale metabolic model of Roseitalea porphyridii: 15 reactions and 8 genes.

reaction | equation | compartment | EC | gene rule | PMID
(S)-malate:NAD+ oxidoreductase | NAD + L-Malate <=> H+ + NADH + Oxaloacetate | cytosol | 1.1.1.37 | NZ_CP036532_1_59208_60149 | -
(S)-malate hydro-lyase (fumarate-forming) | L-Malate <=> H2O + Fumarate | cytosol | 4.2.1.2 | NZ_CP036532_1_2222464_2224083 or NZ_CP036532_1_480762_482141 | -
fumarate reductase | Fumarate + Menaquinol 8 => Succinate + Menaquinone 8 | cytosol | 1.3.5.1 | NZ_CP036532_1_3395748_3395062 or NZ_CP036532_1_3399577_3397775 | -
Succinate:CoA ligase (ADP-forming) | ATP + CoA + Succinate <=> Phosphate + ADP + Succinyl-CoA | cytosol | 6.2.1.5 | NZ_CP036532_1_60803_61987 and NZ_CP036532_1_62009_62893 | -
2-oxoglutarate synthase | H+ + CO2 + Succinyl-CoA + 2 Reducedferredoxin <=> 2-Oxoglutarate + CoA + 2 Oxidizedferredoxin | cytosol | 1.2.7.3, 1.2.7.9 | - | -
pyruvate ferredoxin oxidoreductase | H+ + CO2 + Acetyl-CoA + 2 Reducedferredoxin <=> Pyruvate + CoA + 2 Oxidizedferredoxin | cytosol | 1.2.7.1, 1.2.7.2 | - | -
Pyruvate:carbon-dioxide ligase (ADP-forming) | Pyruvate + ATP + H2CO3 => Phosphate + H+ + ADP + Oxaloacetate | cytosol | 6.4.1.1 | NZ_CP036532_1_3469582_3473025 | -
PDH2 | 2 H+ + Pyruvate + CoA + FMN => CO2 + Acetyl-CoA + FMNH2 | cytosol | 1.2.7.1, 1.2.7.2 | - | -
2-oxobutanoate:ferredoxin 2-oxidoreductase (CoA-propionylating) | CoA + 2-Oxobutyrate + 2 Oxidizedferredoxin => H+ + CO2 + Propionyl-CoA + 2 Reducedferredoxin | cytosol | 1.2.7.1, 1.2.7.2 | - | -
fumarate reductase complex (i.e. FRD, involved in anaerobic respiration, repressed in aerobic respiration) | Succinate + Ubiquinone-8 => Fumarate + Ubiquinol-8 | cytosol | 1.3.5.1 | NZ_CP036532_1_3395748_3395062 or NZ_CP036532_1_3399577_3397775 | -
fumarate reductase | Fumarate + 2-Demethylmenaquinol 8 => Succinate + 2-Demethylmenaquinone 8 | cytosol | 1.3.5.1 | NZ_CP036532_1_3395748_3395062 or NZ_CP036532_1_3399577_3397775 | -
Succinic dehydrogenase | Succinate + Ubiquinone-6 => Fumarate + Ubiquinol-6 | cytosol | 1.3.5.1 | NZ_CP036532_1_3395748_3395062 or NZ_CP036532_1_3399577_3397775 | -
succinate dehydrogenase (menaquinol 7:0 proton) | Fumarate [cytosol] + mql7 [extracellular space] <=> Succinate [cytosol] + Menaquinone 7 [extracellular space] | several | 1.3.5.1 | NZ_CP036532_1_3395748_3395062 or NZ_CP036532_1_3399577_3397775 | -
succinate dehydrogenase (methylmenaquinol 7: 0proton) | Fumarate [cytosol] + methymenaquinol 7 [extracellular space] => Succinate [cytosol] + methylmenaquinone 7 [extracellular space] | several | 1.3.5.1 | NZ_CP036532_1_3395748_3395062 or NZ_CP036532_1_3399577_3397775 | -
Itaconate:CoA ligase (ADP-forming) | H+ + ATP + CoA + Itaconate <=> Phosphate + ADP + Itaconyl-CoA | cytosol | 6.2.1.5 | NZ_CP036532_1_60803_61987 and NZ_CP036532_1_62009_62893 | -

Genes: NZ_CP036532_1_59208_60149, NZ_CP036532_1_3469582_3473025, NZ_CP036532_1_60803_61987, NZ_CP036532_1_62009_62893, NZ_CP036532_1_2222464_2224083, NZ_CP036532_1_480762_482141, NZ_CP036532_1_3395748_3395062, NZ_CP036532_1_3399577_3397775

Subsystem: incomplete reductive TCA cycle